MapMan bin: Amino acid metabolism > biosynthesis > serine family > non-photorespiratory serine > phosphoglycerate dehydrogenase
Species: Oryza sativa ssp. indica
Database: MapMan bin assignment (PLAZA 5.0)
Identifier: 4.1.4.1.1
Parent bin: Amino acid metabolism > biosynthesis > serine family > non-photorespiratory serine

Genes assigned to this bin (3):
- OsR498G0816202800.01
- OsR498G0613087000.01
- OsR498G0409394100.01
